Lipoprotein biosynthesis (diacylglyceryl transfer) in Novosphingobium fluoreni

Class: Protein modification. Proteins placed by automatic annotation (unreviewed entries).

Member: phosphatidylglycerol--prolipoprotein diacylglyceryl transferase (EC 2.5.1.145). Genes: lgt (GGR39_001026, A0A7W6C4I7)
  L-cysteinyl-[prolipoprotein] + a 1,2-diacyl-sn-glycero-3-phospho-(1'-sn-glycerol) = an S-1,2-diacyl-sn-glyceryl-L-cysteinyl-[prolipoprotein] + sn-glycerol 1-phosphate + H(+) [RHEA:56712]
